A KEGG organism pathway
Organism: Candidatus Arsenophonus lipoptenae (Prokaryotes > Bacteria > Enterobacteria > Arsenophonus)
Projected from a reference pathway through KEGG orthologs, so not all of it need apply to this organism.
Only part of this genome's gene assignments is listed here.

[Reaction sequence 1]
(1) D-Erythrose 4-phosphate <=> 4-Phospho-D-erythronate. D-Erythrose 4-phosphate + NAD+ + H2O <=> 4-Phospho-D-erythronate + NADH + H+ (R01825, EC 1.2.1.72). Catalysed by D-erythrose 4-phosphate dehydrogenase: epd (AUT07_00209).
(2) 4-Phospho-D-erythronate <=> 2-Oxo-3-hydroxy-4-phosphobutanoate. 4-Phospho-D-erythronate + NAD+ <=> 2-Oxo-3-hydroxy-4-phosphobutanoate + NADH + H+ (R04210, EC 1.1.1.290). Catalysed by erythronate-4-phosphate dehydrogenase: pdxB (AUT07_00336).
(3) 2-Oxo-3-hydroxy-4-phosphobutanoate <=> O-Phospho-4-hydroxy-L-threonine. O-Phospho-4-hydroxy-L-threonine + 2-Oxoglutarate <=> 2-Oxo-3-hydroxy-4-phosphobutanoate + L-Glutamate (R05085, EC 2.6.1.52). Catalysed by phosphoserine aminotransferase: serC (AUT07_00571).
(4) O-Phospho-4-hydroxy-L-threonine => 2-Amino-3-oxo-4-phosphonooxybutyrate. O-Phospho-4-hydroxy-L-threonine + NAD+ <=> 2-Amino-3-oxo-4-phosphonooxybutyrate + NADH + H+ (R05681, EC 1.1.1.262). Catalysed by 4-hydroxythreonine-4-phosphate dehydrogenase: pdxA (AUT07_00397).
(5) 2-Amino-3-oxo-4-phosphonooxybutyrate => 3-Amino-2-oxopropyl phosphate. 2-Amino-3-oxo-4-phosphonooxybutyrate <=> 3-Amino-2-oxopropyl phosphate + CO2 (R07406, EC 1.1.1.262). Catalysed by 4-hydroxythreonine-4-phosphate dehydrogenase: pdxA.
(6) 3-Amino-2-oxopropyl phosphate => Pyridoxine phosphate. 3-Amino-2-oxopropyl phosphate + 1-Deoxy-D-xylulose 5-phosphate <=> Pyridoxine phosphate + Orthophosphate + 2 H2O (R05838, EC 2.6.99.2). Catalysed by pyridoxine 5-phosphate synthase: pdxJ (AUT07_00674).
(7) Pyridoxine phosphate => Pyridoxal phosphate. Pyridoxine phosphate + Oxygen <=> Hydrogen peroxide + Pyridoxal phosphate (R00278, EC 1.4.3.5). Catalysed by pyridoxamine 5'-phosphate oxidase: pdxH (AUT07_00037).

[Further reactions]
  Pyridoxine <=> Pyridoxal. Pyridoxine + Oxygen <=> Pyridoxal + Hydrogen peroxide (R01711, EC 1.4.3.5). Catalysed by pyridoxamine 5'-phosphate oxidase: pdxH.
  Pyridoxamine phosphate => Pyridoxal phosphate. Pyridoxamine phosphate + H2O + Oxygen <=> Pyridoxal phosphate + Ammonia + Hydrogen peroxide (R00277, EC 1.4.3.5). Catalysed by pyridoxamine 5'-phosphate oxidase: pdxH.
  Pyridoxamine <=> Pyridoxal. Pyridoxamine + H2O + Oxygen <=> Pyridoxal + Ammonia + Hydrogen peroxide (R01710, EC 1.4.3.5). Catalysed by pyridoxamine 5'-phosphate oxidase: pdxH.

The pathway described above: Vitamin B6 metabolism - Candidatus Arsenophonus lipoptenae
KEGG pathway asy00750
Class: Metabolism > Metabolism of cofactors and vitamins

[Modules complete in this genome]
  Pyridoxal phosphate biosynthesis, erythrose-4P => pyridoxal-P (M00124)
